A KEGG organism pathway
Organism: Streptomyces peucetius subsp. caesius (Prokaryotes > Bacteria > Actinomycetota > Streptomyces)
Derived from the reference map by orthology, which does not show that the pathway is active here.

[Genes]
* CGZ69_10395: N-acetylmuramoyl-L-alanine amidase [K01448; EC 3.5.1.28]
* CGZ69_18030: peptidyl-prolyl cis-trans isomerase [K03767; EC 5.2.1.8]

This pathway is Cationic antimicrobial peptide (CAMP) resistance - Streptomyces peucetius subsp. caesius.
KEGG pathway speu01503
Class: Human Diseases > Drug resistance: antimicrobial

Cationic antimicrobial peptides (CAMPs) play an important role in host defense against microbial infection and are key components of the innate immune response. These are found among all classes of life ranging from prokaryotes to humans. In addition to the natural peptides, thousands of synthetic variants have been produced. CAMPs weaken the integrity of the bacterial inner and outer membranes and subsequently kill bacterial cells. On the other hand, bacteria have developed a number of mechanisms against CAMPs. These resistance mechanisms include decreased affinity to CAMPs by substitution of anionic cell surface constituents with cationic molecules; biosynthesis and crosslinking of cell envelope components; external trapping mechanisms that bind or neutralize the CAMPs by direct secretion of proteins, or the release of CAMPs binding molecules from the host cell surface; membrane efflux pumps; and production of peptidases.
